A KEGG organism pathway
Organism: Polynucleobacter arcticus (Prokaryotes > Bacteria > Betaproteobacteria > Polynucleobacter)
Genes are placed on KEGG's reference pathway by orthology. The organism may not use every step.

[Genes]
- DN92_01310: type I secretion protein TolC [K12340]
- gspD (DN92_04025): type II secretion system protein GspD [K02453]
- gspF (DN92_04015): type II secretion system protein GspF [K02455]
- gspG (DN92_01745): type II secretion system protein GspG [K02456]
- gspH (DN92_01750): type II secretion system protein GspH [K02457]
- DN92_01755: type II secretion system protein GspI [K02458]
- DN92_04045: hypothetical protein [K02460]
- DN92_04020: type II secretion system protein GspE [K02454; EC 7.4.2.8]
- secD (DN92_09225): protein translocase subunit SecD [K03072]
- DN92_09230: protein translocase subunit SecF [K03074]
- DN92_00205: preprotein translocase subunit SecE [K03073]
- DN92_04580: preprotein translocase subunit SecG [K03075]
- DN92_00370: preprotein translocase subunit SecY [K03076]
- DN92_09220: preprotein translocase subunit YajC [K03210]
- DN92_10590: membrane protein insertase YidC [K03217]
- DN92_00905: preprotein translocase subunit SecA [K03070; EC 7.4.2.8]
- DN92_09830: signal recognition particle-docking protein FtsY [K03110]
- DN92_09915: protein-export chaperone SecB [K03071]
- DN92_01025: signal recognition particle protein [K03106; EC 3.6.5.4]
- DN92_00595: twin-arginine translocase subunit TatA [K03116]
- DN92_00600: twin-arginine translocase subunit TatB [K03117]
- tatC (DN92_00605): twin-arginine translocase subunit TatC [K03118]
- DN92_00945: type II/IV secretion system protein [K02652]

Name of this pathway: Bacterial secretion system - Polynucleobacter arcticus
KEGG pathway pard03070
Class: Environmental Information Processing > Membrane transport
